Secondary metabolism > phenolics > flavonoid biosynthesis > flavonols > flavonol synthase
Triticum dicoccoides, MapMan bin assignment (PLAZA 5.0)

Identifier: 9.2.2.6.1
Parent bin: Secondary metabolism > phenolics > flavonoid biosynthesis > flavonols

Genes assigned to this bin (3):
- FLS1 (flavonol synthase 1)
- LOC119294168 (flavonol synthase/flavanone 3-hydroxylase-like)
- TRIDC6AG049560
